Galactose metabolism in Paenibacillus bovis

Class: Carbohydrate metabolism. Proteins placed by automatic annotation (unreviewed entries).

Member: galactokinase (EC 2.7.1.6). Genes: galK (AR543_19525, A0A172ZK35)
  alpha-D-galactose + ATP = alpha-D-galactose 1-phosphate + ADP + H(+) [RHEA:13553]
Member: UDP-glucose--hexose-1-phosphate uridylyltransferase (EC 2.7.7.12). Genes: galT (AR543_19515, A0A172ZKQ8)
  alpha-D-galactose 1-phosphate + UDP-alpha-D-glucose = alpha-D-glucose 1-phosphate + UDP-alpha-D-galactose [RHEA:13989]
Member: UDP-glucose 4-epimerase (EC 5.1.3.2). Genes: AR543_19520 (A0A172ZKC7)
  UDP-alpha-D-glucose = UDP-alpha-D-galactose [RHEA:22168]
